Lipopolysaccharide biosynthesis - Actinobacillus genomosp. 1
KEGG pathway agp00540
Organism: Actinobacillus genomosp. 1 (Prokaryotes > Bacteria > other Gammaproteobacteria > Actinobacillus)
Derived from the reference map by orthology, which does not show that the pathway is active here.
Class: Metabolism > Glycan biosynthesis and metabolism

KDO2-lipid A biosynthesis, Raetz pathway, LpxL-LpxM type (module M00060, complete in this genome)
1) UDP-N-acetyl-alpha-D-glucosamine => UDP-3-O-(3-hydroxytetradecanoyl)-N-acetylglucosamine. (3R)-3-Hydroxytetradecanoyl-[acyl-carrier protein] + UDP-N-acetyl-alpha-D-glucosamine <=> Acyl-carrier protein + UDP-3-O-(3-hydroxytetradecanoyl)-N-acetylglucosamine (R04567, EC 2.3.1.129). Catalysed by UDP-N-acetylglucosamine acyltransferase: lpxA (NYR63_02210).
2) UDP-3-O-(3-hydroxytetradecanoyl)-N-acetylglucosamine => UDP-3-O-(3-hydroxytetradecanoyl)-D-glucosamine. UDP-3-O-(3-hydroxytetradecanoyl)-N-acetylglucosamine + H2O <=> UDP-3-O-(3-hydroxytetradecanoyl)-D-glucosamine + Acetate (R04587, EC 3.5.1.108). Catalysed by UDP-3-O-[3-hydroxymyristoyl] N-acetylglucosamine deacetylase: lpxC (NYR63_00120).
3) UDP-3-O-(3-hydroxytetradecanoyl)-D-glucosamine => UDP-2,3-bis(3-hydroxytetradecanoyl)glucosamine. UDP-3-O-(3-hydroxytetradecanoyl)-D-glucosamine + (3R)-3-Hydroxytetradecanoyl-[acyl-carrier protein] <=> UDP-2,3-bis(3-hydroxytetradecanoyl)glucosamine + Acyl-carrier protein (R04550, EC 2.3.1.191). Catalysed by UDP-3-O-[3-hydroxymyristoyl] glucosamine N-acyltransferase: lpxD (NYR63_02220).
4) UDP-2,3-bis(3-hydroxytetradecanoyl)glucosamine => Lipid X. UDP-2,3-bis(3-hydroxytetradecanoyl)glucosamine + H2O <=> UMP + Lipid X (R04549, EC 3.6.1.54). Catalysed by UDP-2,3-diacylglucosamine hydrolase: lpxH (NYR63_09915).
5) UDP-2,3-bis(3-hydroxytetradecanoyl)glucosamine + Lipid X => Lipid A disaccharide. UDP-2,3-bis(3-hydroxytetradecanoyl)glucosamine + Lipid X <=> UDP + Lipid A disaccharide (R04606, EC 2.4.1.182). Catalysed by lipid-A-disaccharide synthase: lpxB (NYR63_00035).
6) Lipid A disaccharide => 2,3,2'3'-Tetrakis(3-hydroxytetradecanoyl)-D-glucosaminyl-1,6-beta-D-glucosamine 1,4'-bisphosphate. ATP + Lipid A disaccharide <=> ADP + 2,3,2'3'-Tetrakis(3-hydroxytetradecanoyl)-D-glucosaminyl-1,6-beta-D-glucosamine 1,4'-bisphosphate (R04657, EC 2.7.1.130). Catalysed by tetraacyldisaccharide 4'-kinase: lpxK (NYR63_06750).
7) 2,3,2'3'-Tetrakis(3-hydroxytetradecanoyl)-D-glucosaminyl-1,6-beta-D-glucosamine 1,4'-bisphosphate => 3-Deoxy-D-manno-octulosonyl-lipid IV(A). 2,3,2'3'-Tetrakis(3-hydroxytetradecanoyl)-D-glucosaminyl-1,6-beta-D-glucosamine 1,4'-bisphosphate + CMP-3-deoxy-D-manno-octulosonate <=> 3-Deoxy-D-manno-octulosonyl-lipid IV(A) + CMP (R04658, EC 2.4.99.12). Catalysed by 3-deoxy-D-manno-octulosonic-acid transferase: waaA (NYR63_05875).
8) 3-Deoxy-D-manno-octulosonyl-lipid IV(A) => KDO2-lipid IVA. 3-Deoxy-D-manno-octulosonyl-lipid IV(A) + CMP-3-deoxy-D-manno-octulosonate <=> KDO2-lipid IVA + CMP (R05074, EC 2.4.99.13). Catalysed by 3-deoxy-D-manno-octulosonic-acid transferase: waaA.
9) KDO2-lipid IVA => Lauroyl-KDO2-lipid IV(A). Dodecanoyl-[acyl-carrier protein] + KDO2-lipid IVA <=> Lauroyl-KDO2-lipid IV(A) + Acyl-carrier protein (R05146, EC 2.3.1.241). Catalysed by Kdo2-lipid IVA lauroyltransferase/acyltransferase: NYR63_04880.
10) Lauroyl-KDO2-lipid IV(A) => KDO2-lipid A. Tetradecanoyl-[acp] + Lauroyl-KDO2-lipid IV(A) <=> KDO2-lipid A + Acyl-carrier protein (R05075, EC 2.3.1.243). Catalysed by lauroyl-Kdo2-lipid IVA myristoyltransferase: lpxM (NYR63_00900).

Further reactions
* 1-Dephospho-KDO2-lipid A => 1-PEtN-KDO2-lipid A. Phosphatidylethanolamine + 1-Dephospho-KDO2-lipid A <=> Diacylglycerol + 1-PEtN-KDO2-lipid A (R12202, EC 2.7.8.43). Catalysed by lipid A ethanolaminephosphotransferase: NYR63_06550.
* 3-Deoxy-D-manno-octulosonyl-lipid IV(A) => 4-O-Phospho-alpha-Kdo-(2->6)-lipid IVA. 3-Deoxy-D-manno-octulosonyl-lipid IV(A) + ATP <=> 4-O-Phospho-alpha-Kdo-(2->6)-lipid IVA + ADP (R09767, EC 2.7.1.166). Catalysed by 3-deoxy-D-manno-octulosonic acid kinase: NYR63_04900.
* (9Z)-Hexadec-9-enoyl-KDO2-lipid IV(A) => Palmitoleoyl-myristoyl-KDO2-lipid A. Tetradecanoyl-[acp] + (9Z)-Hexadec-9-enoyl-KDO2-lipid IV(A) <=> Palmitoleoyl-myristoyl-KDO2-lipid A + Acyl-carrier protein (R12197, EC 2.3.1.243). Catalysed by lauroyl-Kdo2-lipid IVA myristoyltransferase: lpxM.
* KDO2-lipid A => KDO2-lipid A 1-(2-aminoethyl diphosphate). Phosphatidylethanolamine + KDO2-lipid A <=> Diacylglycerol + KDO2-lipid A 1-(2-aminoethyl diphosphate) (R11555, EC 2.7.8.43). Catalysed by lipid A ethanolaminephosphotransferase: NYR63_06550.
* KDO2-lipid A 1-(2-aminoethyl diphosphate) => KDO2-lipid A 1,4'-bis(2-aminoethyl diphosphate). Phosphatidylethanolamine + KDO2-lipid A 1-(2-aminoethyl diphosphate) <=> Diacylglycerol + KDO2-lipid A 1,4'-bis(2-aminoethyl diphosphate) (R11557, EC 2.7.8.43). Catalysed by lipid A ethanolaminephosphotransferase: NYR63_06550.
* D-Arabinose 5-phosphate => 3-Deoxy-D-manno-octulosonate 8-phosphate. 3-Deoxy-D-manno-octulosonate 8-phosphate + Orthophosphate <=> Phosphoenolpyruvate + D-Arabinose 5-phosphate + H2O (R03254, EC 2.5.1.55). Catalysed by 2-dehydro-3-deoxyphosphooctonate aldolase (KDO 8-P synthase): kdsA (NYR63_11215).
* 3-Deoxy-D-manno-octulosonate 8-phosphate => 3-Deoxy-D-manno-octulosonate. 3-Deoxy-D-manno-octulosonate 8-phosphate + H2O <=> 3-Deoxy-D-manno-octulosonate + Orthophosphate (R03350, EC 3.1.3.45). Catalysed by 3-deoxy-D-manno-octulosonate 8-phosphate phosphatase (KDO 8-P phosphatase): NYR63_00250.
* 3-Deoxy-D-manno-octulosonate => CMP-3-deoxy-D-manno-octulosonate. CTP + 3-Deoxy-D-manno-octulosonate <=> Diphosphate + CMP-3-deoxy-D-manno-octulosonate (R03351, EC 2.7.7.38). Catalysed by 3-deoxy-manno-octulosonate cytidylyltransferase (CMP-KDO synthetase): kdsB (NYR63_00455).
* Sedoheptulose 7-phosphate <=> D-glycero-beta-D-manno-Heptose 7-phosphate (R05645, EC 5.3.1.28). Catalysed by D-sedoheptulose 7-phosphate isomerase: lpcA (NYR63_04305).
* D-glycero-beta-D-manno-Heptose 7-phosphate => D-glycero-beta-D-manno-Heptose 1,7-bisphosphate. ATP + D-glycero-beta-D-manno-Heptose 7-phosphate <=> ADP + D-glycero-beta-D-manno-Heptose 1,7-bisphosphate (R05646, EC 2.7.1.167). Catalysed by D-beta-D-heptose 7-phosphate kinase / D-beta-D-heptose 1-phosphate adenosyltransferase: hldE (NYR63_02185).
* D-glycero-beta-D-manno-Heptose 1,7-bisphosphate => D-glycero-beta-D-manno-Heptose 1-phosphate. D-glycero-beta-D-manno-Heptose 1,7-bisphosphate + H2O <=> D-glycero-beta-D-manno-Heptose 1-phosphate + Orthophosphate (R05647, EC 3.1.3.82). Catalysed by D-glycero-D-manno-heptose 1,7-bisphosphate phosphatase: gmhB (NYR63_04600).
* D-glycero-beta-D-manno-Heptose 1-phosphate => ADP-D-glycero-beta-D-manno-heptose. ATP + D-glycero-beta-D-manno-Heptose 1-phosphate <=> Diphosphate + ADP-D-glycero-beta-D-manno-heptose (R05644, EC 2.7.7.70). Catalysed by D-beta-D-heptose 7-phosphate kinase / D-beta-D-heptose 1-phosphate adenosyltransferase: hldE.
* ADP-D-glycero-beta-D-manno-heptose <=> ADP-L-glycero-beta-D-manno-heptose (R05176, EC 5.1.3.20). Catalysed by ADP-L-glycero-D-manno-heptose 6-epimerase: rfaD (NYR63_09220).
* Sedoheptulose 7-phosphate <=> D-glycero-alpha-D-manno-Heptose 7-phosphate (R09769, EC 5.3.1.28). Catalysed by D-sedoheptulose 7-phosphate isomerase: lpcA.
* D-glycero-alpha-D-manno-Heptose 1,7-bisphosphate => D-glycero-alpha-D-manno-Heptose 1-phosphate. D-glycero-alpha-D-manno-Heptose 1,7-bisphosphate + H2O <=> D-glycero-alpha-D-manno-Heptose 1-phosphate + Orthophosphate (R09771, EC 3.1.3.83). Catalysed by D-glycero-D-manno-heptose 1,7-bisphosphate phosphatase: gmhB.
* Octadecanoyl-[acyl-carrier protein] + H. pylori KDO2-lipid IVA <=> Stearoyl-KDO2-lipid IVA + Acyl-carrier protein (R12193, EC 2.3.1.-). Catalysed by Kdo2-lipid IVA lauroyltransferase/acyltransferase: NYR63_04880.
* D-Arabinose 5-phosphate <=> D-Ribulose 5-phosphate (R01530, EC 5.3.1.13). Catalysed by arabinose-5-phosphate isomerase: NYR63_02110.
* 3-Deoxy-D-manno-octulosonyl-lipid IV(A) + CMP-3-deoxy-D-manno-octulosonate <=> Di[3-deoxy-D-manno-octulosonyl]-lipid IV(A) + CMP (R06285, EC 2.4.99.13). Catalysed by 3-deoxy-D-manno-octulosonic-acid transferase: waaA.

Other genes on the map
* rfaC (NYR63_07825): lipopolysaccharide heptosyltransferase RfaC [K02841; EC 2.4.99.23]
* waaF (NYR63_07830): lipopolysaccharide heptosyltransferase II [K02843; EC 2.4.99.24]
* NYR63_05870: O-antigen ligase family protein [K02847; EC 2.4.99.26]

Modules complete in this genome
* KDO2-lipid A biosynthesis, Raetz pathway, LpxL-LpxM type (M00060)
